Histidine biosynthesis in Candidatus Nitrosymbiomonas proteolyticus

Genome GCA_017347465.1 (Other_Bacteria); 3 of 11 orthologous groups present.

- PrsA, Phosphoribosylpyrophosphate synthetase (COG0462; EC 2.7.6.1): NPRO_20560 (BBO24461.1, 337 aa)
  D-ribose 5-phosphate + ATP = 5-phospho-alpha-D-ribose 1-diphosphate + AMP + H(+)
- HisB1/GmhB, Histidinol phosphatase, HAD superfamily (COG0241; EC 3.1.3.15): NPRO_25050 (BBO24910.1, 179 aa)
  L-histidinol phosphate + H2O = L-histidinol + phosphate
- HisD, Histidinol dehydrogenase (COG0141; EC 1.1.1.23): NPRO_23550 (BBO24760.1, 386 aa)
  L-histidinol + 2 NAD(+) + H2O = L-histidine + 2 NADH + 3 H(+)
Not found in this genome: HisG (COG0040), HisI2 (COG0140), HisI1 (COG0139), HisA (COG0106), HisF (COG0107), HisH (COG0118), HisB2 (COG0131), HIS2 (COG1387)
